Vesicle trafficking > post-Golgi trafficking > clathrin coated vesicle (CCV) machinery > TPLATE cargo co-adaptor complex > component TML
Sorghum bicolor, MapMan bin assignment (PLAZA 5.0)

Identifier: 22.3.1.7.2
Parent bin: Vesicle trafficking > post-Golgi trafficking > clathrin coated vesicle (CCV) machinery > TPLATE cargo co-adaptor complex

Genes assigned to this bin (1):
- LOC8057881 (uncharacterized LOC8057881)
